Organism: Oryza sativa Japonica Group

Receptors in cell-cell communication lists:
Os02g0807800: listed by PlantPhoneDB; from orthologs
Os09g0561600: listed by PlantPhoneDB; from orthologs
Os09g0562600: listed by PlantPhoneDB; from orthologs
Q0J4N7: listed by PlantPhoneDB; from orthologs
Q0J9H6: listed by PlantPhoneDB; from orthologs
Q653C0: listed by PlantPhoneDB; from orthologs
Q653D0: listed by PlantPhoneDB; from orthologs
Q653D1: listed by PlantPhoneDB; from orthologs
Q6ZK05: listed by PlantPhoneDB; from orthologs
Q6ZK06: listed by PlantPhoneDB; from orthologs
Q7XMP2: listed by PlantPhoneDB; from orthologs
SYP121 (Syntaxin-121): listed by PlantPhoneDB; from orthologs

Ligand: EXPB17
Protein name: Expansin-B17